Sucrose metabolism in [Bacillus] selenitireducens MLS10

Class: Glycan biosynthesis. Proteins placed by automatic annotation (unreviewed entries).

Other members. Genes: Bsel_3239 (D6Y1D4)
